Betaine biosynthesis via choline pathway in Otariodibacter oris

Class: Amine and polyamine biosynthesis. Proteins placed by automatic annotation (unreviewed entries).

Sub-pathway: betaine from betaine aldehyde
Step 1 of 1: betaine-aldehyde dehydrogenase (EC 1.2.1.8); choline dehydrogenase (EC 1.1.99.1). Genes: betA (DES31_0460, A0A420XIF7)
  betaine aldehyde + NAD(+) + H2O = glycine betaine + NADH + 2 H(+) [RHEA:15305]
  choline + A = betaine aldehyde + AH2 [RHEA:17433]
